Pathway: Lysine biosynthesis - Dyella terrae
KEGG pathway dta00300
Organism: Dyella terrae (Prokaryotes > Bacteria > other Gammaproteobacteria > Dyella)
Genes are placed on KEGG's reference pathway by orthology. The organism may not use every step.
Class: Metabolism > Amino acid metabolism

Lysine biosynthesis, succinyl-DAP pathway, aspartate => lysine (module M00016, complete in this genome)
1. L-Aspartate => 4-Phospho-L-aspartate. ATP + L-Aspartate <=> ADP + 4-Phospho-L-aspartate (R00480, EC 2.7.2.4). Catalysed by bifunctional diaminopimelate decarboxylase / aspartate kinase: DYST_04092.
2. 4-Phospho-L-aspartate => L-Aspartate 4-semialdehyde. L-Aspartate 4-semialdehyde + Orthophosphate + NADP+ <=> 4-Phospho-L-aspartate + NADPH + H+ (R02291, EC 1.2.1.11). Catalysed by aspartate-semialdehyde dehydrogenase: DYST_01213.
3. L-Aspartate 4-semialdehyde => (2S,4S)-4-Hydroxy-2,3,4,5-tetrahydrodipicolinate. L-Aspartate 4-semialdehyde + Pyruvate <=> (2S,4S)-4-Hydroxy-2,3,4,5-tetrahydrodipicolinate + H2O (R10147, EC 4.3.3.7). Catalysed by 4-hydroxy-tetrahydrodipicolinate synthase: DYST_04612.
4. (2S,4S)-4-Hydroxy-2,3,4,5-tetrahydrodipicolinate => 2,3,4,5-Tetrahydrodipicolinate. 2,3,4,5-Tetrahydrodipicolinate + NAD+ + H2O <=> (2S,4S)-4-Hydroxy-2,3,4,5-tetrahydrodipicolinate + NADH + H+ (R04198, EC 1.17.1.8). Catalysed by 4-hydroxy-tetrahydrodipicolinate reductase: DYST_00102. Alternatively: 2,3,4,5-Tetrahydrodipicolinate + NADP+ + H2O <=> (2S,4S)-4-Hydroxy-2,3,4,5-tetrahydrodipicolinate + NADPH + H+ (R04199, EC 1.17.1.8). Catalysed by 4-hydroxy-tetrahydrodipicolinate reductase: DYST_00102.
5. 2,3,4,5-Tetrahydrodipicolinate => N-Succinyl-2-L-amino-6-oxoheptanedioate. Succinyl-CoA + 2,3,4,5-Tetrahydrodipicolinate + H2O <=> CoA + N-Succinyl-2-L-amino-6-oxoheptanedioate (R04365, EC 2.3.1.117). Catalysed by 2,3,4,5-tetrahydropyridine-2,6-dicarboxylate N-succinyltransferase: DYST_04494.
6. N-Succinyl-2-L-amino-6-oxoheptanedioate <=> N-Succinyl-LL-2,6-diaminoheptanedioate. N-Succinyl-LL-2,6-diaminoheptanedioate + 2-Oxoglutarate <=> N-Succinyl-2-L-amino-6-oxoheptanedioate + L-Glutamate (R04475, EC 2.6.1.17). Catalysed by acetylornithine/N-succinyldiaminopimelate aminotransferase: DYST_02407.
7. N-Succinyl-LL-2,6-diaminoheptanedioate => LL-2,6-Diaminoheptanedioate. N-Succinyl-LL-2,6-diaminoheptanedioate + H2O <=> Succinate + LL-2,6-Diaminoheptanedioate (R02734, EC 3.5.1.18). Catalysed by succinyl-diaminopimelate desuccinylase: DYST_04497.
8. LL-2,6-Diaminoheptanedioate <=> meso-2,6-Diaminoheptanedioate (R02735, EC 5.1.1.7). Catalysed by diaminopimelate epimerase: DYST_03110.
9. meso-2,6-Diaminoheptanedioate => L-Lysine. meso-2,6-Diaminoheptanedioate <=> L-Lysine + CO2 (R00451, EC 4.1.1.20). Catalysed by diaminopimelate decarboxylase: DYST_03667; bifunctional diaminopimelate decarboxylase / aspartate kinase: DYST_04092.

Further reactions
- meso-2,6-Diaminoheptanedioate => UDP-N-acetylmuramoyl-L-alanyl-gamma-D-glutamyl-meso-2,6-diaminopimelate. ATP + UDP-N-acetylmuramoyl-L-alanyl-D-glutamate + meso-2,6-Diaminoheptanedioate <=> ADP + Orthophosphate + UDP-N-acetylmuramoyl-L-alanyl-gamma-D-glutamyl-meso-2,6-diaminopimelate (R02788, EC 6.3.2.13). Catalysed by UDP-N-acetylmuramoyl-L-alanyl-D-glutamate--2,6-diaminopimelate ligase: DYST_03891.
- UDP-N-acetylmuramoyl-L-alanyl-gamma-D-glutamyl-meso-2,6-diaminopimelate => UDP-N-acetylmuramoyl-L-alanyl-D-glutamyl-6-carboxy-L-lysyl-D-alanyl-D-alanine. ATP + UDP-N-acetylmuramoyl-L-alanyl-gamma-D-glutamyl-meso-2,6-diaminopimelate + D-Alanyl-D-alanine <=> ADP + Orthophosphate + UDP-N-acetylmuramoyl-L-alanyl-D-glutamyl-6-carboxy-L-lysyl-D-alanyl-D-alanine (R04617, EC 6.3.2.10). Catalysed by UDP-N-acetylmuramoyl-tripeptide--D-alanyl-D-alanine ligase: DYST_03892.
- L-Homoserine <=> L-Aspartate 4-semialdehyde. L-Homoserine + NAD+ <=> L-Aspartate 4-semialdehyde + NADH + H+ (R01773, EC 1.1.1.3). Catalysed by homoserine dehydrogenase: DYST_02073, DYST_02873.
- L-Homoserine <=> L-Aspartate 4-semialdehyde. L-Homoserine + NADP+ <=> L-Aspartate 4-semialdehyde + NADPH + H+ (R01775, EC 1.1.1.3). Catalysed by homoserine dehydrogenase: DYST_02073, DYST_02873.

Modules complete in this genome
- Lysine biosynthesis, succinyl-DAP pathway, aspartate => lysine (M00016)
